# Buchnera aphidicola (Chaitophorus populeti) CpopBac

Carbohydrate-active enzymes of this genome, by CAZy family (locus or protein name [GenBank protein]).
Taxonomy ID: 255719
Lineage: cellular organisms; Bacteria; Pseudomonadati; Pseudomonadota; Gammaproteobacteria; Enterobacterales; Erwiniaceae; Buchnera; Buchnera aphidicola
Glycoside Hydrolases (GH) in 2 proteins; GlycosylTransferases (GT) in 3 proteins; Carbohydrate-Binding Modules (CBM) in 1 proteins

GH23 (1): GUU85_01230 [QIE01982.1]
GH102 (1): GUU85_02145 (MltA) [QIE02144.1]
GT28 (1): GUU85_01000 (MurG) [QIE01947.1]
GT51 (1): GUU85_00935 (MrcB) [QIE02278.1]
GT119 (1): GUU85_01005 (FtsW) [QIE01948.1]
CBM50 (1): GUU85_01955 [QIE02110.1]